UMP biosynthesis via de novo pathway in Romboutsia lituseburensis DSM 797

Class: Pyrimidine metabolism. Proteins placed by automatic annotation (unreviewed entries).

Sub-pathway: (S)-dihydroorotate from bicarbonate
Step 1 of 3: carbamoyl-phosphate synthase (glutamine-hydrolyzing) (EC 6.3.5.5); glutaminase (EC 3.5.1.2). Genes: carA (SAMN04515677_11135, A0A1G9SZE9)
  hydrogencarbonate + L-glutamine + 2 ATP + H2O = carbamoyl phosphate + L-glutamate + 2 ADP + phosphate + 2 H(+) [RHEA:18633]
  L-glutamine + H2O = L-glutamate + NH4(+) [RHEA:15889]
Step 1 of 3: carbamoyl-phosphate synthase (glutamine-hydrolyzing) (EC 6.3.5.5); carbamoyl-phosphate synthase (ammonia) (EC 6.3.4.16). Genes: carB (SAMN04515677_11134, A0A1G9SZ50)
  hydrogencarbonate + L-glutamine + 2 ATP + H2O = carbamoyl phosphate + L-glutamate + 2 ADP + phosphate + 2 H(+) [RHEA:18633]
  hydrogencarbonate + NH4(+) + 2 ATP = carbamoyl phosphate + 2 ADP + phosphate + 2 H(+) [RHEA:18029]
Step 2 of 3: aspartate carbamoyltransferase (EC 2.1.3.2). Genes: pyrB (SAMN04515677_10957, A0A1G9SCL3)
  carbamoyl phosphate + L-aspartate = N-carbamoyl-L-aspartate + phosphate + H(+) [RHEA:20013]
Step 3 of 3: dihydroorotase (EC 3.5.2.3). Genes: pyrC (SAMN04515677_102119, A0A1G9KF66)
  (S)-dihydroorotate + H2O = N-carbamoyl-L-aspartate + H(+) [RHEA:24296]

Sub-pathway: orotate from (S)-dihydroorotate (NAD(+) route)
Step 1 of 1: dihydroorotate dehydrogenase (NAD(+)) (EC 1.3.1.14). Genes: pyrD (SAMN04515677_10959, A0A1G9SCQ8)
  (S)-dihydroorotate + NAD(+) = orotate + NADH + H(+) [RHEA:13513]
  (S)-dihydroorotate + A = orotate + AH2 [RHEA:18073]

Sub-pathway: UMP from orotate
Step 1 of 2: orotate phosphoribosyltransferase (EC 2.4.2.10). Genes: pyrE (SAMN04515677_10960, A0A1G9SDA6)
  orotidine 5'-phosphate + diphosphate = orotate + 5-phospho-alpha-D-ribose 1-diphosphate [RHEA:10380]
Step 2 of 2: orotidine-5'-phosphate decarboxylase (EC 4.1.1.23). Genes: pyrF (SAMN04515677_11136, A0A1G9SZA6)
  orotidine 5'-phosphate + H(+) = UMP + CO2 [RHEA:11596]
